Coenzyme metabolism > prenylquinone biosynthesis > solanesyl diphosphate synthase activities > trans-long-chain prenyl diphosphate synthase (PPPS)
Coffea canephora, MapMan bin assignment (PLAZA 5.0)

Identifier: 7.8.2.2
Parent bin: Coenzyme metabolism > prenylquinone biosynthesis > solanesyl diphosphate synthase activities

Genes assigned to this bin (1):
- Cc09_g03060
